# Phenylalanine metabolism - Shewanella aestuarii
KEGG pathway saes00360
Organism: Shewanella aestuarii (Prokaryotes > Bacteria > other Gammaproteobacteria > Shewanella)
Genes are placed on KEGG's reference pathway by orthology. The organism may not use every step.
Class: Metabolism > Amino acid metabolism

Reactions
- Phenylpyruvate <=> L-Phenylalanine. L-Phenylalanine + 2-Oxoglutarate <=> Phenylpyruvate + L-Glutamate (R00694, EC 2.6.1.1, 2.6.1.57, 2.6.1.9). Catalysed by aspartate aminotransferase: HBH39_09110; histidinol-phosphate aminotransferase: HBH39_07575; aromatic-amino-acid transaminase: HBH39_08735.
- D-Phenylalanine => Phenylpyruvate. D-Phenylalanine + H2O + Quinone <=> Phenylpyruvate + Ammonia + Hydroquinone (R01374, EC 1.4.5.1). Catalysed by D-amino-acid dehydrogenase: HBH39_16085.
- Phenylpyruvate => 2-Hydroxyphenylacetate. Phenylpyruvate + Oxygen <=> 2-Hydroxyphenylacetate + CO2 (R01372, EC 1.13.11.27). Catalysed by 4-hydroxyphenylpyruvate dioxygenase: hppD (HBH39_07855).
- L-Phenylalanine => L-Tyrosine. Tetrahydrobiopterin + L-Phenylalanine + Oxygen <=> Dihydrobiopterin + L-Tyrosine + H2O (R01795, EC 1.14.16.1). Catalysed by phenylalanine-4-hydroxylase: HBH39_10640.
